Thymidylate biosynthesis in Desulfobacula toluolica Tol2

Genome GCF_000307105.1 (Thermodesulfobacteriota); 3 of 7 orthologous groups present.

- NrdD, Anaerobic ribonucleoside-triphosphate reductase (COG1328; EC 1.1.98.6): TOL2_RS23180 (WP_014959704.1, 696 aa)
  a ribonucleoside 5'-triphosphate + formate + H(+) = a 2'-deoxyribonucleoside 5'-triphosphate + CO2 + H2O
- ThyA, Thymidylate synthase (COG0207; EC 2.1.1.45): TOL2_RS01270 (WP_014955751.1, 266 aa)
  dUMP + (6R)-5,10-methylene-5,6,7,8-tetrahydrofolate = 7,8-dihydrofolate + dTMP
- Tmk, Thymidylate kinase (COG0125; EC 2.7.4.9): TOL2_RS19650 (WP_014959031.1, 238 aa)
  dTMP + ATP = dTDP + ADP
Not found in this genome: Dcd (COG0717), Dut (COG0756), Dut2 (COG4508), ThyX (COG1351)
